Organism: Rattus norvegicus (translated from human by orthology)
Evidence: text mining, prediction, high-throughput screens or automatic expansion of pathway diagrams; not curated as such by hand

Text-mined or predicted regulation:
1. Transcription factors without a cited paper, each regulates transcription of [this gene product]: A0A8I5ZMQ8, Egr1, Foxa1, Hnf4a, Tfap2c [PAZAR, DoRothEA confidence D]; Esr1 [HOCOMOCO, JASPAR, PAZAR, DoRothEA confidence C]; Mitf [JASPAR, PAZAR, DoRothEA confidence C]

Target: Bpifb1
Identifier: A0A8I6AJ25